Pathway: Arginine and proline metabolism - Tatumella ptyseos
KEGG pathway tpty00330
Organism: Tatumella ptyseos (Prokaryotes > Bacteria > Enterobacteria > Tatumella)
Projected from a reference pathway through KEGG orthologs, so not all of it need apply to this organism.
Class: Metabolism > Amino acid metabolism

Polyamine biosynthesis, arginine => agmatine => putrescine => spermidine (module M00133, complete in this genome):
(1) L-Arginine => Agmatine. L-Arginine <=> Agmatine + CO2 (R00566, EC 4.1.1.19). Catalysed by arginine decarboxylase: speA (NCTC11468_00735).
(2) Agmatine => Putrescine. Agmatine + H2O <=> Putrescine + Urea (R01157, EC 3.5.3.11). Catalysed by agmatinase: speB (NCTC11468_00736).
(3) New starting compound: S-Adenosyl-L-methionine => S-Adenosylmethioninamine. S-Adenosyl-L-methionine + H+ <=> S-Adenosylmethioninamine + CO2 (R00178, EC 4.1.1.50). Catalysed by S-adenosylmethionine decarboxylase: speD (NCTC11468_03058).
(4) S-Adenosylmethioninamine + Putrescine => Spermidine. S-Adenosylmethioninamine + Putrescine <=> 5'-Methylthioadenosine + Spermidine (R01920, EC 2.5.1.16). Catalysed by spermidine synthase: speE (NCTC11468_03057).

Proline biosynthesis, glutamate => proline (module M00015, complete in this genome):
(1) L-Glutamate => L-Glutamyl 5-phosphate. ATP + L-Glutamate <=> ADP + L-Glutamyl 5-phosphate (R00239, EC 2.7.2.11). Catalysed by glutamate 5-kinase: proB (NCTC11468_02943).
(2) L-Glutamyl 5-phosphate => L-Glutamate 5-semialdehyde. L-Glutamate 5-semialdehyde + Orthophosphate + NADP+ <=> L-Glutamyl 5-phosphate + NADPH + H+ (R03313, EC 1.2.1.41). Catalysed by glutamate-5-semialdehyde dehydrogenase: proA (NCTC11468_02942).
(3) L-Glutamate 5-semialdehyde <=> (S)-1-Pyrroline-5-carboxylate. L-Glutamate 5-semialdehyde <=> (S)-1-Pyrroline-5-carboxylate + H2O (R03314). Non-enzymatic.
(4) (S)-1-Pyrroline-5-carboxylate <=> L-Proline. L-Proline + NADP+ <=> (S)-1-Pyrroline-5-carboxylate + NADPH + H+ (R01251, EC 1.5.1.2). Catalysed by pyrroline-5-carboxylate reductase: proC (NCTC11468_01007).

Proline degradation, proline => glutamate (module M00970, complete in this genome):
(1) L-Proline => (S)-1-Pyrroline-5-carboxylate. L-Proline + Quinone <=> (S)-1-Pyrroline-5-carboxylate + Hydroquinone (R01253, EC 1.5.5.2). Catalysed by RHH-type transcriptional regulator, proline utilization regulon repressor / proline dehydrogenase / delta 1-pyrroline-5-carboxylate dehydrogenase: putA (NCTC11468_02152).
(2) (S)-1-Pyrroline-5-carboxylate <=> L-Glutamate 5-semialdehyde. L-Glutamate 5-semialdehyde <=> (S)-1-Pyrroline-5-carboxylate + H2O (R03314). Non-enzymatic.
(3) L-Glutamate 5-semialdehyde => L-Glutamate. L-Glutamate 5-semialdehyde + NADP+ + H2O <=> L-Glutamate + NADPH + H+ (R13148, EC 1.2.1.88). Catalysed by RHH-type transcriptional regulator, proline utilization regulon repressor / proline dehydrogenase / delta 1-pyrroline-5-carboxylate dehydrogenase: putA.

Arginine succinyltransferase pathway, arginine => glutamate (module M00879, partly present):
(1) L-Arginine => N2-Succinyl-L-arginine. Succinyl-CoA + L-Arginine <=> CoA + N2-Succinyl-L-arginine (R00832, EC 2.3.1.109). Catalysed by arginine N-succinyltransferase: aruG (NCTC11468_01713).
(2) N2-Succinyl-L-arginine => N2-Succinyl-L-ornithine. N2-Succinyl-L-arginine + 2 H2O <=> N2-Succinyl-L-ornithine + CO2 + 2 Ammonia (R04189, EC 3.5.3.23). Catalysed by succinylarginine dihydrolase: astB (NCTC11468_01715).
(3) N2-Succinyl-L-ornithine => N-Succinyl-L-glutamate 5-semialdehyde. Reaction R04217. No gene is listed for this step.
(4) N-Succinyl-L-glutamate 5-semialdehyde => N-Succinyl-L-glutamate. N-Succinyl-L-glutamate 5-semialdehyde + NAD+ + H2O <=> N-Succinyl-L-glutamate + NADH + H+ (R05049, EC 1.2.1.71). Catalysed by succinylglutamic semialdehyde dehydrogenase: astD (NCTC11468_01714).
(5) N-Succinyl-L-glutamate => L-Glutamate. N-Succinyl-L-glutamate + H2O <=> L-Glutamate + Succinate (R00411, EC 3.5.1.96). Catalysed by succinylglutamate desuccinylase: astE (NCTC11468_01716).

GABA biosynthesis, prokaryotes, putrescine => GABA (module M00136, partly present):
(1) Putrescine => gamma-L-Glutamylputrescine. Reaction R07414. No gene is listed for this step.
(2) gamma-L-Glutamylputrescine => gamma-Glutamyl-gamma-aminobutyraldehyde. gamma-L-Glutamylputrescine + H2O + Oxygen <=> gamma-Glutamyl-gamma-aminobutyraldehyde + Ammonia + Hydrogen peroxide (R07415, EC 1.4.3.-). Catalysed by gamma-glutamylputrescine oxidase: puuB_2 (NCTC11468_02279).
(3) gamma-Glutamyl-gamma-aminobutyraldehyde => 4-(L-gamma-Glutamylamino)butanoate. gamma-Glutamyl-gamma-aminobutyraldehyde + NAD+ + H2O <=> 4-(L-gamma-Glutamylamino)butanoate + NADH + H+ (R07417, EC 1.2.1.99). Catalysed by 4-(gamma-glutamylamino)butanal dehydrogenase: puuC_2 (NCTC11468_02302). Alternatively: gamma-Glutamyl-gamma-aminobutyraldehyde + NADP+ + H2O <=> 4-(L-gamma-Glutamylamino)butanoate + NADPH + H+ (R07418, EC 1.2.1.99). Catalysed by 4-(gamma-glutamylamino)butanal dehydrogenase: puuC_2.
(4) 4-(L-gamma-Glutamylamino)butanoate => 4-Aminobutanoate. Reaction R07419. No gene is listed for this step.

Further reactions:
N4-Acetylaminobutanal => 4-Acetamidobutanoate. N4-Acetylaminobutanal + NAD+ + H2O <=> 4-Acetamidobutanoate + NADH + H+ (R05050, EC 1.2.1.3). Catalysed by aldehyde dehydrogenase (NAD+): puuC_1 (NCTC11468_01854), puuC_3 (NCTC11468_02322).
(S)-1-Pyrroline-5-carboxylate <=> L-Proline. L-Proline + NAD+ <=> (S)-1-Pyrroline-5-carboxylate + NADH + H+ (R01248, EC 1.5.1.2). Catalysed by pyrroline-5-carboxylate reductase: proC.
L-Ornithine => Putrescine. L-Ornithine <=> Putrescine + CO2 (R00670, EC 4.1.1.17). Catalysed by ornithine decarboxylase: speC (NCTC11468_00714).
4-Guanidinobutanamide => 4-Guanidinobutanoate. 4-Guanidinobutanamide + H2O <=> 4-Guanidinobutanoate + Ammonia (R03180, EC 3.5.1.4). Catalysed by amidase: NCTC11468_00689, gatA_4 (NCTC11468_03503).
4-Aminobutyraldehyde => 4-Aminobutanoate. 4-Aminobutyraldehyde + NADP+ + H2O <=> 4-Aminobutanoate + NADPH + H+ (R01986, EC 1.2.1.3). Catalysed by aldehyde dehydrogenase (NAD+): puuC_1, puuC_3.
4-Aminobutyraldehyde => 4-Aminobutanoate. 4-Aminobutyraldehyde + NAD+ + H2O <=> 4-Aminobutanoate + NADH + H+ (R02549, EC 1.2.1.3). Catalysed by aldehyde dehydrogenase (NAD+): puuC_1, puuC_3.
Putrescine => N-Acetylputrescine. Acetyl-CoA + Putrescine <=> CoA + N-Acetylputrescine (R01154, EC 2.3.1.57). Catalysed by diamine N-acetyltransferase: speG_2 (NCTC11468_02977).
L-Glutamate 5-semialdehyde => L-Glutamate. L-Glutamate 5-semialdehyde + NAD+ + H2O <=> L-Glutamate + NADH + H+ (R00245, EC 1.2.1.88). Catalysed by RHH-type transcriptional regulator, proline utilization regulon repressor / proline dehydrogenase / delta 1-pyrroline-5-carboxylate dehydrogenase: putA.
(S)-1-Pyrroline-5-carboxylate => L-Glutamate. (S)-1-Pyrroline-5-carboxylate + NAD+ + 2 H2O <=> L-Glutamate + NADH + H+ (R00707, EC 1.2.1.88). Catalysed by RHH-type transcriptional regulator, proline utilization regulon repressor / proline dehydrogenase / delta 1-pyrroline-5-carboxylate dehydrogenase: putA.
L-1-Pyrroline-3-hydroxy-5-carboxylate => Hydroxyproline. Hydroxyproline + NAD+ <=> L-1-Pyrroline-3-hydroxy-5-carboxylate + NADH + H+ (R03291, EC 1.5.1.2). Catalysed by pyrroline-5-carboxylate reductase: proC.
L-1-Pyrroline-3-hydroxy-5-carboxylate => Hydroxyproline. Hydroxyproline + NADP+ <=> L-1-Pyrroline-3-hydroxy-5-carboxylate + NADPH + H+ (R03293, EC 1.5.1.2). Catalysed by pyrroline-5-carboxylate reductase: proC.
L-4-Hydroxyglutamate semialdehyde => L-erythro-4-Hydroxyglutamate. L-erythro-4-Hydroxyglutamate + NADH + H+ <=> L-4-Hydroxyglutamate semialdehyde + NAD+ + H2O (R05051, EC 1.2.1.88). Catalysed by RHH-type transcriptional regulator, proline utilization regulon repressor / proline dehydrogenase / delta 1-pyrroline-5-carboxylate dehydrogenase: putA.
L-erythro-4-Hydroxyglutamate => (4R)-4-Hydroxy-2-oxoglutarate. L-erythro-4-Hydroxyglutamate + 2-Oxoglutarate <=> (4R)-4-Hydroxy-2-oxoglutarate + L-Glutamate (R05052, EC 2.6.1.1). Catalysed by aspartate aminotransferase: NCTC11468_02246; aspartate aminotransferase: aspC_2 (NCTC11468_01372).
L-1-Pyrroline-3-hydroxy-5-carboxylate => L-erythro-4-Hydroxyglutamate. L-1-Pyrroline-3-hydroxy-5-carboxylate + NAD+ + 2 H2O <=> L-erythro-4-Hydroxyglutamate + NADH + H+ (R04444, EC 1.2.1.88). Catalysed by RHH-type transcriptional regulator, proline utilization regulon repressor / proline dehydrogenase / delta 1-pyrroline-5-carboxylate dehydrogenase: putA.
L-1-Pyrroline-3-hydroxy-5-carboxylate => L-erythro-4-Hydroxyglutamate. L-1-Pyrroline-3-hydroxy-5-carboxylate + NADP+ + 2 H2O <=> L-erythro-4-Hydroxyglutamate + NADPH + H+ (R04445, EC 1.2.1.88). Catalysed by RHH-type transcriptional regulator, proline utilization regulon repressor / proline dehydrogenase / delta 1-pyrroline-5-carboxylate dehydrogenase: putA.

Modules complete in this genome:
Polyamine biosynthesis, arginine => agmatine => putrescine => spermidine (M00133)
Proline biosynthesis, glutamate => proline (M00015)
Proline degradation, proline => glutamate (M00970)
